Organism: Beta vulgaris
Source: MapMan bin assignment (PLAZA 5.0)

Genes assigned to this bin (1):
- EL10Ac9g21576

MapMan bin: Lipid metabolism > lipid trafficking > endoplasmic reticulum-plastid lipid transfer > TGD lipid importer complex > permease component TGD1
Identifier: 5.8.2.2.1
Parent bin: Lipid metabolism > lipid trafficking > endoplasmic reticulum-plastid lipid transfer > TGD lipid importer complex
